# Insulin signaling pathway - Trachemys scripta elegans (red-eared slider)
KEGG pathway tst04910
Organism: Trachemys scripta elegans (red-eared slider) (Eukaryotes > Animals > Reptiles > Testudines)
Projected from a reference pathway through KEGG orthologs, so not all of it need apply to this organism.
Class: Organismal Systems > Endocrine system

[Interactions and regulation (reference wiring, genes placed by orthology)]
SORBS1 binds FLOT2.
RAPGEF1 binds CBL/CBLB.
RAPGEF1 activates RHOQ.
CRK/CRKL activates RHOQ.
EXOC7 binds RHOQ.
EXOC7 acts indirectly on 117869961 [SLC2A4].
117869961 [SLC2A4] is linked to D-Glucose (relation type not given).
TRIP10 binds RHOQ.
TRIP10 acts indirectly on 117869961 [SLC2A4].
SOCS1 group (SOCS1, SOCS2, SOCS3, SOCS4, 117875873 [SOCS2]) inhibits 117869064 [INSR] by dephosphorylation.
117869064 [INSR] activates SH2B2, CBL/CBLB, SHC1 group (SHC1, SHC2, SHC3, SHC4) and IRS1/IRS2/IRS4 by phosphorylation.
SH2B2 activates and inhibits CBL/CBLB.
IRS1/IRS2/IRS4 activates GRB2 and PIK3CD group (PIK3CD, PIK3CA, PIK3CB, PIK3R2, PIK3R1, 117881251 [PIK3R1_2_3]).
PIK3CD group activates PRKCZ/PRKCI, PDPK1 and the complex of RPTOR + MTOR via Phosphatidylinositol-3,4,5-trisphosphate.
PRKCZ/PRKCI indirectly activates 117869961 [SLC2A4].
PRKCZ/PRKCI acts indirectly on SREBF1.
SREBF1 indirectly activates ACACA/ACACB, FASN and HK2 group (HK2, HKDC1, HK1, GCK).
PDPK1 activates AKT3/AKT1/AKT2 and RPS6KB1/RPS6KB2 by phosphorylation.
PDPK1 activates PRKCZ/PRKCI by phosphorylation.
AKT3/AKT1/AKT2 activates PDE3B and the complex of RPTOR + MTOR by phosphorylation.
AKT3/AKT1/AKT2 inhibits FOXO1, GSK3B, BAD and TSC2 by phosphorylation.
AKT3/AKT1/AKT2 acts indirectly on PPP1CB group (PPP1CB, PPP1CA, PPP1CC, PPP1R3A, PPP1R3B, PPP1R3C, PPP1R3D, PPP1R3E, 117889275 [PPP1C], 117873042 [PPP1R3]) and 117869961 [SLC2A4].
GSK3B inhibits GYS2 by phosphorylation.
GYS2 activates Starch.
FOXO1 dissociates from PPARGC1A.
FOXO1 induces expression of G6PC3 group (G6PC3, G6PC2, 117869133 [G6PC], 117869134 [G6PC], 117869211 [G6PC]), FBP1/117879455 [FBP] and PCK1.
PPP1CB group inhibits PHKG1 group (PHKG1, PHKG2, CALML6, CALM2, CALM1, CALML4, PHKA2, PHKA1, PHKB, 117880175 [CALM]) by dephosphorylation.
PPP1CB group activates GYS2 by dephosphorylation.
PHKG1 group activates PYGB/PYGL/PYGM by phosphorylation.
PYGB/PYGL/PYGM inhibits Starch.
PDE3B inhibits 3',5'-Cyclic AMP.
3',5'-Cyclic AMP activates PRKACB group (PRKACB, PRKAR2B, PRKAR2A, PRKAR1B, PRKAR1A, 117888473 [PKA], 117888475 [PKA], 117888815 [PKA], 117889034 [PKA]).
PRKACB group activates LIPE by phosphorylation.
The complex of RPTOR + MTOR activates RPS6KB1/RPS6KB2 by phosphorylation.
The complex of RPTOR + MTOR inhibits EIF4EBP1 by phosphorylation.
EIF4EBP1 inhibits EIF4E/EIF4E1B/EIF4E2.
RPS6KB1/RPS6KB2 activates RPS6.
GRB2 activates SOS1/SOS2.
SOS1/SOS2 activates HRAS/KRAS/NRAS.
HRAS/KRAS/NRAS activates BRAF/RAF1.
BRAF/RAF1 activates MAP2K1/MAP2K2 by phosphorylation.
MAP2K1/MAP2K2 activates MAPK1 by phosphorylation.
MAPK1 activates MKNK2/MKNK1 by phosphorylation.
MKNK2/MKNK1 activates EIF4E/EIF4E1B/EIF4E2 by phosphorylation.
SHC1 group activates GRB2.
PTPN1 inhibits 117869064 [INSR] and IRS1/IRS2/IRS4 by dephosphorylation.
INPPL1/117883242 [SHIP2] inhibits Phosphatidylinositol-3,4,5-trisphosphate.
INPP5A inhibits Phosphatidylinositol-3,4,5-trisphosphate.
PRKAA1 group (PRKAA1, PRKAA2, PRKAB2, PRKAB1, PRKAG2) inhibits ACACA/ACACB by phosphorylation.
INS activates 117869064 [INSR].
MAPK10/MAPK8/MAPK9 inhibits IRS1/IRS2/IRS4 by phosphorylation.
IKBKB inhibits IRS1/IRS2/IRS4 by phosphorylation.
PTPRF inhibits 117869064 [INSR] and IRS1/IRS2/IRS4 by dephosphorylation.
PTPRF acts indirectly on SHC1 group.
The complex of TSC2 + TSC1 inhibits RHEB.
RHEB activates the complex of RPTOR + MTOR.

[Genes]
FASN (117887805): LOW QUALITY PROTEIN: fatty acid synthase [K00665; EC 2.3.1.85]
PYGB (117874109): glycogen phosphorylase, brain form isoform X1 [K00688; EC 2.4.1.1]
PYGL (117876078): glycogen phosphorylase, liver form [K00688; EC 2.4.1.1]
PYGM (117880488): glycogen phosphorylase, muscle form [K00688; EC 2.4.1.1]
GYS2 (117883434): glycogen [starch] synthase, liver [K00693; EC 2.4.1.11]
HK2 (117872900): hexokinase-2 [K00844; EC 2.7.1.1]
HKDC1 (117880821): hexokinase HKDC1 [K00844; EC 2.7.1.1]
HK1 (117880822): hexokinase-1 [K00844; EC 2.7.1.1]
PHKG1 (117867504): phosphorylase b kinase gamma catalytic chain, skeletal muscle/heart isoform [K00871; EC 2.7.11.19]
PHKG2 (117876272): phosphorylase b kinase gamma catalytic chain, liver/testis isoform [K00871; EC 2.7.11.19]
PIK3CD (117867910): phosphatidylinositol 4,5-bisphosphate 3-kinase catalytic subunit delta isoform isoform X1 [K00922; EC 2.7.1.153]
PIK3CA (117882413): phosphatidylinositol 4,5-bisphosphate 3-kinase catalytic subunit alpha isoform [K00922; EC 2.7.1.153]
PIK3CB (117882483): phosphatidylinositol 4,5-bisphosphate 3-kinase catalytic subunit beta isoform isoform X1 [K00922; EC 2.7.1.153]
117869133: glucose-6-phosphatase-like isoform X1 [K01084; EC 3.1.3.9]
117869134: glucose-6-phosphatase-like [K01084; EC 3.1.3.9]
117869211: glucose-6-phosphatase-like [K01084; EC 3.1.3.9]
G6PC3 (117869249): glucose-6-phosphatase 3 isoform X1 [K01084; EC 3.1.3.9]
G6PC2 (117885034): glucose-6-phosphatase 2 [K01084; EC 3.1.3.9]
INPP5A (117879808): inositol polyphosphate-5-phosphatase A isoform X1 [K01106; EC 3.1.3.56]
PCK1 (117886247): phosphoenolpyruvate carboxykinase, cytosolic [GTP] [K01596; EC 4.1.1.32]
ACACB (117888262): acetyl-CoA carboxylase 2 isoform X1 [K01946; EC 6.4.1.2, 6.3.4.14, 2.1.3.15]
BAD (117881047): Bcl-2-antagonist of cell death [K02158]
CALML6 (117867773): calmodulin-like protein 6 [K02183]
CALM2 (117874358): calmodulin-2 [K02183]
CALM1 (117876201): calmodulin-1 [K02183]
117880175: calmodulin-1 [K02183]
CALML4 (117884508): calmodulin-like protein 4 isoform X1 [K02183]
PIK3R2 (117868848): phosphatidylinositol 3-kinase regulatory subunit beta isoform X1 [K02649]
PIK3R1 (117879552): phosphatidylinositol 3-kinase regulatory subunit alpha isoform X1 [K02649]
117881251: phosphatidylinositol 3-kinase regulatory subunit gamma isoform X1 [K02649]
HRAS (117877347): GTPase HRas [K02833]
RPS6 (117878914): 40S ribosomal protein S6 [K02991]
GSK3B (117886617): glycogen synthase kinase-3 beta isoform X1 [K03083; EC 2.7.11.26]
SOS1 (117874155): son of sevenless homolog 1 isoform X1 [K03099]
SOS2 (117876099): son of sevenless homolog 2 [K03099]
EIF4E (117878011): eukaryotic translation initiation factor 4E isoform X1 [K03259]
EIF4E1B (117881759): eukaryotic translation initiation factor 4E type 1B isoform X1 [K03259]
EIF4E2 (117882773): eukaryotic translation initiation factor 4E type 2 isoform X1 [K03259]
FBP1 (117878987): fructose-1,6-bisphosphatase 1 isoform X1 [K03841; EC 3.1.3.11]
117879455: fructose-1,6-bisphosphatase isozyme 2 [K03841; EC 3.1.3.11]
PRKACB (117881601): cAMP-dependent protein kinase catalytic subunit beta isoform X1 [K04345; EC 2.7.11.11]
117888473: cAMP-dependent protein kinase catalytic subunit alpha-like isoform X1 [K04345; EC 2.7.11.11]
117888475: cAMP-dependent protein kinase catalytic subunit alpha-like [K04345; EC 2.7.11.11]
117888815: cAMP-dependent protein kinase catalytic subunit alpha [K04345; EC 2.7.11.11]
117889034: cAMP-dependent protein kinase catalytic subunit alpha-like [K04345; EC 2.7.11.11]
GRB2 (117887352): growth factor receptor-bound protein 2 [K04364]
BRAF (117881799): serine/threonine-protein kinase B-raf isoform X1 [K04365; EC 2.7.11.1]
RAF1 (117879804): RAF proto-oncogene serine/threonine-protein kinase isoform X1 [K04366; EC 2.7.11.1]
MAP2K1 (117883780): dual specificity mitogen-activated protein kinase kinase 1 isoform X1 [K04368; EC 2.7.12.2]
MAP2K2 (117868754): dual specificity mitogen-activated protein kinase kinase 2 [K04369; EC 2.7.12.2]
MAPK1 (117887996): mitogen-activated protein kinase 1 [K04371; EC 2.7.11.24]
MKNK2 (117868751): MAP kinase-interacting serine/threonine-protein kinase 2 [K04372; EC 2.7.11.1]
MKNK1 (117881551): MAP kinase-interacting serine/threonine-protein kinase 1 isoform X1 [K04372; EC 2.7.11.1]
CRK (117867301): adapter molecule crk isoform X1 [K04438]
CRKL (117888021): crk-like protein [K04438]
MAPK10 (117877876): mitogen-activated protein kinase 10 isoform X1 [K04440; EC 2.7.11.24]
MAPK8 (117879770): mitogen-activated protein kinase 8 isoform X1 [K04440; EC 2.7.11.24]
MAPK9 (117882136): mitogen-activated protein kinase 9 isoform X1 [K04440; EC 2.7.11.24]
AKT3 (117874665): RAC-gamma serine/threonine-protein kinase isoform X1 [K04456; EC 2.7.11.1]
AKT1 (117876213): RAC-alpha serine/threonine-protein kinase [K04456; EC 2.7.11.1]
AKT2 (117888624): RAC-beta serine/threonine-protein kinase [K04456; EC 2.7.11.1]
INS (117876752): insulin [K04526]
117869064: insulin receptor-like isoform X1 [K04527; EC 2.7.10.1]
RPS6KB1 (117867436): ribosomal protein S6 kinase beta-1 isoform X1 [K04688; EC 2.7.11.1]
RPS6KB2 (117876021): ribosomal protein S6 kinase beta-2 [K04688; EC 2.7.11.1]
SOCS1 (117884404): suppressor of cytokine signaling 1 [K04694]
117875873: suppressor of cytokine signaling 2 [K04695]
SOCS2 (117878502): suppressor of cytokine signaling 2 [K04695]
SOCS3 (117887720): suppressor of cytokine signaling 3 [K04696]
SOCS4 (117876943): suppressor of cytokine signaling 4 [K04697]
CBL (117868510): E3 ubiquitin-protein ligase CBL [K04707; EC 2.3.2.27]
PRKAR2B (117875351): cAMP-dependent protein kinase regulator [K04739]
PRKAR2A (117879867): cAMP-dependent protein kinase regulator [K04739]
PRKAR1B (117883897): cAMP-dependent protein kinase regulator [K04739]
PRKAR1A (117887041): cAMP-dependent protein kinase regulator [K04739]
PTPRF (117881478): receptor-type tyrosine-protein phosphatase F isoform X1 [K05695; EC 3.1.3.48]
PTPN1 (117885723): tyrosine-protein phosphatase non-receptor type 1 isoform X1 [K05696; EC 3.1.3.48]
PRKCI (117882756): protein kinase C iota type [K06069; EC 2.7.11.13]
SORBS1 (117881028): sorbin and SH3 domain containing protein 1 [K06086]
PPP1CB (117874543): serine/threonine-protein phosphatase PP1-beta catalytic subunit [K06269; EC 3.1.3.16]
PPP1CA (117876562): serine/threonine-protein phosphatase PP1-alpha catalytic subunit [K06269; EC 3.1.3.16]
PPP1CC (117888092): serine/threonine-protein phosphatase PP1-gamma catalytic subunit [K06269; EC 3.1.3.16]
117889275: serine/threonine-protein phosphatase PP1-alpha catalytic subunit-like isoform X1 [K06269; EC 3.1.3.16]
PDPK1 (117883619): 3-phosphoinositide-dependent protein kinase 1 isoform X1 [K06276; EC 2.7.11.1]
RAPGEF1 (117889411): Rap guanine nucleotide exchange factor 1 [K06277]
SHC1 (117888534): SHC-transforming protein 1 [K06279]
IRS2 (117870803): insulin receptor substrate 2 [K07187]
IRS4 (117882623): insulin receptor substrate 2 [K07187]
LIPE (117888400): hormone-sensitive lipase isoform X1 [K07188; EC 3.1.1.79]
PPP1R3A (117868220): protein phosphatase 1 regulatory subunit 3A/B/C/D/E [K07189]
117873042: protein phosphatase 1 regulatory subunit 3A/B/C/D/E [K07189]
PPP1R3B (117877936): protein phosphatase 1 regulatory subunit 3A/B/C/D/E [K07189]
PPP1R3C (117880535): protein phosphatase 1 regulatory subunit 3A/B/C/D/E [K07189]
PPP1R3D (117885602): protein phosphatase 1 regulatory subunit 3A/B/C/D/E [K07189]
PPP1R3E (117886711): protein phosphatase 1 regulatory subunit 3A/B/C/D/E [K07189]
PHKA2 (117869195): phosphorylase kinase alpha/beta subunit [K07190]
PHKA1 (117882583): phosphorylase kinase alpha/beta subunit [K07190]
PHKB (117886810): phosphorylase kinase alpha/beta subunit [K07190]
117869961: solute carrier family 2, facilitated glucose transporter member 4-like [K07191]
FLOT2 (117867361): flotillin-2 isoform X1 [K07192]
SH2B2 (117867544): SH2B adapter protein 2 [K07193]
RHOQ (117874369): rho-related GTP-binding protein RhoQ [K07194]
EXOC7 (117887126): exocyst complex component 7 isoform X1 [K07195]
TRIP10 (117888593): cdc42-interacting protein 4 [K07196]
SREBF1 (117883987): sterol regulatory element-binding protein 1 isoform X1 [K07197]
PRKAA1 (117878857): 5'-AMP-activated protein kinase catalytic subunit alpha-1 isoform X1 [K07198; EC 2.7.11.31]
PRKAA2 (117881783): 5'-AMP-activated protein kinase catalytic subunit alpha-2 [K07198; EC 2.7.11.31]
PRKAB2 (117881393): 5'-AMP-activated protein kinase subunit beta-2 [K07199]
PRKAB1 (117888115): 5'-AMP-activated protein kinase subunit beta-1 [K07199]
PRKAG2 (117872016): 5'-AMP-activated protein kinase subunit gamma-2 isoform X1 [K07200]
FOXO1 (117871011): forkhead box protein O1 [K07201]
PPARGC1A (117877662): peroxisome proliferator-activated receptor gamma coactivator 1-alpha isoform X1 [K07202]
MTOR (117867798): serine/threonine-protein kinase mTOR isoform X1 [K07203; EC 2.7.11.1]
RPTOR (117887235): regulatory-associated protein of mTOR isoform X1 [K07204]
EIF4EBP1 (117873012): eukaryotic translation initiation factor 4E-binding protein 1 [K07205]
TSC1 (117867206): hamartin isoform X1 [K07206]
TSC2 (117883582): tuberin isoform X1 [K07207]
RHEB (117872015): GTP-binding protein Rheb isoform X1 [K07208]
IKBKB (117873054): inhibitor of nuclear factor kappa-B kinase subunit beta isoform X1 [K07209; EC 2.7.11.10]
KRAS (117883516): GTPase KRas isoform X1 [K07827]
NRAS (117875723): GTPase NRas [K07828]
ACACA (117867374): acetyl-CoA carboxylase 1 isoform X1 [K11262; EC 6.4.1.2, 6.3.4.14, 2.1.3.15]
GCK (117872865): hexokinase-4 isoform X1 [K12407; EC 2.7.1.2]
PDE3B (117877235): cGMP-inhibited 3',5'-cyclic phosphodiesterase B [K13296; EC 3.1.4.17]
INPPL1 (117871342): phosphatidylinositol 3,4,5-trisphosphate 5-phosphatase 2 [K15909; EC 3.1.3.86]
117883242: phosphatidylinositol 3,4,5-trisphosphate 5-phosphatase 2-like isoform X1 [K15909; EC 3.1.3.86]
IRS1 (117882685): insulin receptor substrate 1 [K16172]
SHC2 (117868957): SHC-transforming protein 2 [K17447]
SHC3 (117879421): SHC-transforming protein 3 [K17448]
SHC4 (117884252): SHC-transforming protein 4 [K17449]
TBC1D4 (117870890): TBC1 domain family member 4 isoform X1 [K17902]
PRKCZ (117867990): protein kinase C zeta type isoform X1 [K18952; EC 2.7.11.13]
CBLB (117887769): E3 ubiquitin-protein ligase CBL-B isoform X1 [K22517; EC 2.3.2.27]
